cardiolipin biosynthesis III in Corynebacterium pseudopelargi
Subsystem of Corynebacterium-Pseudopelargi (paromita98/RECONSTRUCTION-OF-GENOME-SCALE-METABOLIC-MODEL), a genome-scale metabolic model of Corynebacterium pseudopelargi. It holds 33 reactions.

- Glycerol-3-phosphate + CDP-diacylglycerol ⇌ CMP + Phosphatidylglycerophosphate in the cytosol. CDPdiacylglycerol:sn-glycerol-3-phosphate 3-phosphatidyltransferase (EC 2.7.8.5), no gene assigned.
- H2O + Phosphatidylglycerophosphate → Phosphate + H+ + Phosphatidylglycerol in the cytosol. Phosphatidylglycerophosphate phosphohydrolase (EC 3.1.3.27), no gene assigned.
- H2O + Phosphatidylglycerophosphate → Phosphate + H+ + Phospatidylglycerol (Ecoli) in the cytosol. Phosphatidylglycerol phosphate phosphatase (Ecoli) (EC 3.1.3.27), no gene assigned.
- Glycerol-3-phosphate + CDP-1,2-didodecanoylglycerol → CMP + Phosphatidylglycerophosphate didodecanoyl in the cytosol. Phosphatidylglycerol synthase (n-C12:0) (EC 2.7.8.5), no gene assigned.
- H2O + Phosphatidylglycerophosphate didodecanoyl → Phosphate + H+ + Phosphatidylglycerol didodecanoyl in the cytosol. phosphatidylglycerol phosphate phosphatase (n-C14:0) (EC 3.1.3.27), no gene assigned.
- Glycerol-3-phosphate + CDP-1,2-ditetradecanoylglycerol → CMP + Phosphatidylglycerophosphate ditetradecanoyl in the cytosol. Phosphatidylglycerol synthase (n-C14:0) (EC 2.7.8.5), no gene assigned.
- H2O + Phosphatidylglycerophosphate ditetradecanoyl → Phosphate + H+ + Phosphatidylglycerol ditetradecanoyl in the cytosol. phosphatidylglycerol phosphate phosphatase (n-C14:0) (EC 3.1.3.27), no gene assigned.
- Glycerol-3-phosphate + CDP-1,2-ditetradec-7-enoylglycerol → CMP + Phosphatidylglycerophosphate ditetradec-7-enoyl in the cytosol. Phosphatidylglycerol synthase (n-C14:1) (EC 2.7.8.5), no gene assigned.
- H2O + Phosphatidylglycerophosphate ditetradec-7-enoyl → Phosphate + H+ + Phosphatidylglycerol ditetradec-7-enoyl in the cytosol. phosphatidylglycerol phosphate phosphatase (n-C14:1) (EC 3.1.3.27), no gene assigned.
- Glycerol-3-phosphate + CDP-1,2-dihexadecanoylglycerol → CMP + Phosphatidylglycerophosphate dihexadecanoyl in the cytosol. Phosphatidylglycerol synthase (n-C16:0) (EC 2.7.8.5), no gene assigned.
- H2O + Phosphatidylglycerophosphate dihexadecanoyl → Phosphate + H+ + Phosphatidylglycerol dihexadecanoyl in the cytosol. phosphatidylglycerol phosphate phosphatase (n-C16:0) (EC 3.1.3.27), no gene assigned.
- Glycerol-3-phosphate + CDP-1,2-dihexadec-9-enoylglycerol → CMP + Phosphatidylglycerophosphate dihexadec-9-enoyl in the cytosol. Phosphatidylglycerol synthase (n-C16:1) (EC 2.7.8.5), no gene assigned.
- H2O + Phosphatidylglycerophosphate dihexadec-9-enoyl → Phosphate + H+ + Phosphatidylglycerol dihexadec-9-enoyl in the cytosol. phosphatidylglycerol phosphate phosphatase (n-C16:1) (EC 3.1.3.27), no gene assigned.
- Glycerol-3-phosphate + CDP-1,2-dioctadecanoylglycerol → CMP + Phosphatidylglycerophosphate dioctadecanoyl in the cytosol. Phosphatidylglycerol synthase (n-C18:0) (EC 2.7.8.5), no gene assigned.
- H2O + Phosphatidylglycerophosphate dioctadecanoyl → Phosphate + H+ + Phosphatidylglycerol dioctadecanoyl in the cytosol. phosphatidylglycerol phosphate phosphatase (n-C18:0) (EC 3.1.3.27), no gene assigned.
- Glycerol-3-phosphate + CDP-1,2-dioctadec-11-enoylglycerol → CMP + Phosphatidylglycerophosphate dioctadec-11-enoyl in the cytosol. Phosphatidylglycerol synthase (n-C18:1) (EC 2.7.8.5), no gene assigned.
- H2O + Phosphatidylglycerophosphate dioctadec-11-enoyl → Phosphate + H+ + Phosphatidylglycerol dioctadec-11-enoyl in the cytosol. phosphatidylglycerol phosphate phosphatase (n-C18:1) (EC 3.1.3.27), no gene assigned.
- Glycerol-3-phosphate + CDP-1,2-diisoheptadecanoylglycerol ⇌ CMP + Diisoheptadecanoylphosphatidylglycerophosphate in the cytosol. isoheptadecanoyl-CDPdiacylglycerol:sn-glycerol-3-phosphate 3-phosphatidyltransferase (EC 2.7.8.5), no gene assigned.
- H2O + Diisoheptadecanoylphosphatidylglycerophosphate → Phosphate + H+ + Diisoheptadecanoylphosphatidylglycerol in the cytosol. isoheptadecanoyl-Phosphatidylglycerophosphate phosphohydrolase (EC 3.1.3.27), no gene assigned.
- Glycerol-3-phosphate + CDP-1,2-dianteisoheptadecanoylglycerol ⇌ CMP + Dianteisoheptadecanoylphosphatidylglycerophosphate in the cytosol. anteisoheptadecanoyl-CDPdiacylglycerol:sn-glycerol-3-phosphate 3-phosphatidyltransferase (EC 2.7.8.5), no gene assigned.
- H2O + Dianteisoheptadecanoylphosphatidylglycerophosphate → Phosphate + H+ + Dianteisoheptadecanoylphosphatidylglycerol in the cytosol. anteisoheptadecanoyl-Phosphatidylglycerophosphate phosphohydrolase (EC 3.1.3.27), no gene assigned.
- Glycerol-3-phosphate + CDP-1,2-diisotetradecanoylglycerol ⇌ CMP + Diisotetradecanoylphosphatidylglycerophosphate in the cytosol. isotetradecanoyl-CDPdiacylglycerol:sn-glycerol-3-phosphate 3-phosphatidyltransferase (EC 2.7.8.5), no gene assigned.
- H2O + Diisotetradecanoylphosphatidylglycerophosphate → Phosphate + H+ + Diisotetradecanoylphosphatidylglycerol in the cytosol. isotetradecanoyl-Phosphatidylglycerophosphate phosphohydrolase (EC 3.1.3.27), no gene assigned.
- Glycerol-3-phosphate + CDP-1,2-diisopentadecanoylglycerol ⇌ CMP + Diisopentadecanoylphosphatidylglycerophosphate in the cytosol. isopentadecanoyl-CDPdiacylglycerol:sn-glycerol-3-phosphate 3-phosphatidyltransferase (EC 2.7.8.5), no gene assigned.
- H2O + Diisopentadecanoylphosphatidylglycerophosphate → Phosphate + H+ + Diisopentadecanoylphosphatidylglycerol in the cytosol. isopentadecanoyl-Phosphatidylglycerophosphate phosphohydrolase (EC 3.1.3.27), no gene assigned.
- Glycerol-3-phosphate + CDP-1,2-dianteisopentadecanoylglycerol ⇌ CMP + Dianteisopentadecanoylphosphatidylglycerophosphate in the cytosol. anteisopentadecanoyl-CDPdiacylglycerol:sn-glycerol-3-phosphate 3-phosphatidyltransferase (EC 2.7.8.5), no gene assigned.
- H2O + Dianteisopentadecanoylphosphatidylglycerophosphate → Phosphate + H+ + Dianteisopentadecanoylphosphatidylglycerol in the cytosol. anteisopentadecanoyl-Phosphatidylglycerophosphate phosphohydrolase (EC 3.1.3.27), no gene assigned.
- Glycerol-3-phosphate + CDP-1,2-diisohexadecanoylglycerol ⇌ CMP + Diisohexadecanoylphosphatidylglycerophosphate in the cytosol. isohexadecanoyl-CDPdiacylglycerol:sn-glycerol-3-phosphate 3-phosphatidyltransferase (EC 2.7.8.5), no gene assigned.
- H2O + Diisohexadecanoylphosphatidylglycerophosphate → Phosphate + H+ + Diisohexadecanoylphosphatidylglycerol in the cytosol. isohexadecanoyl-Phosphatidylglycerophosphate phosphohydrolase (EC 3.1.3.27), no gene assigned.
- H2O + phosphatidylglycerolphosphate (1-oleoyl, 2-palmitoyl) → Phosphate + (2S)-2,3-dihydroxypropyl (2R)-2-(hexadecanoyloxy)-3-[(9Z)-octadec-9-enoyloxy]propyl phosphate in the cytosol. PGP phosphatase (EC 3.1.3.27), no gene assigned.
- H2O + phosphatidylglycerolphosphate (1,2-di-stearoyl) → Phosphate + phosphatidylglycerol (dioctadecanoyl, n-C18:0) in the cytosol. phosphatidylglycerol phosphatase (EC 3.1.3.27), no gene assigned.
- H2O + 1,2-dipalmitoyl-phosphatidylglycerol-phosphate → Phosphate + (2R)-2,3-bis(hexadecanoyloxy)propyl (2S)-2,3-dihydroxypropyl phosphate in the cytosol. phosphatidylglycerol phosphatase (EC 3.1.3.27), no gene assigned.
- H2O + Phosphatidylglycerophosphate (dihexadec-9-enoyl, n-C16:1) → Phosphate + phosphatidylglycerol (dihexadec-9-enoyl, n-C16:1) in the cytosol. phosphatidylglycerol phosphatase (EC 3.1.3.27), no gene assigned.